GDP-alpha-D-mannose biosynthesis in Sistotremastrum suecicum HHB10207 ss-3

Class: Nucleotide-sugar biosynthesis. Proteins placed by automatic annotation (unreviewed entries).

Sub-pathway: alpha-D-mannose 1-phosphate from D-fructose 6-phosphate
Step 1 of 2: mannose-6-phosphate isomerase (EC 5.3.1.8). Genes: SISSUDRAFT_1065799 (A0A165Z273), SISSUDRAFT_1113533 (A0A166EPK8)
  D-mannose 6-phosphate = D-fructose 6-phosphate [RHEA:12356]
Step 2 of 2: phosphomannomutase (EC 5.4.2.8). Genes: SISSUDRAFT_811021 (A0A166CYE7)
  alpha-D-mannose 1-phosphate = D-mannose 6-phosphate [RHEA:11140]
